MapMan bin: signalling > receptor kinases > wheat LRK10 like;minor CHO metabolism > callose;protein > postranslational modification > kinase;protein > postranslational modification
Species: Chlamydomonas reinhardtii
Database: MapMan bin assignment (MapMan 3, JGI v5.5)
Parent bin: signalling > receptor kinases > wheat LRK10 like;minor CHO metabolism > callose;protein > postranslational modification > kinase;protein

Genes assigned to this bin (2):
- CHLRE_12g517000v5 (uncharacterized protein)
- CHLRE_07g339900v5 (uncharacterized protein)
